Pentose phosphate pathway in Desulfoprunum benzoelyticum

Class: Carbohydrate degradation. Proteins placed by automatic annotation (unreviewed entries).

Other members. Genes: HNQ81_002238 (A0A840URU4)
